Glycerophospholipid metabolism in Paraclostridium benzoelyticum

Class: Membrane lipid metabolism. Proteins placed by automatic annotation (unreviewed entries).

Member: glycerol-3-phosphate dehydrogenase [NAD(P)(+)] (EC 1.1.1.94); glycerol-3-phosphate dehydrogenase (NAD(+)) (EC 1.1.1.8). Genes: gpsA (VN21_15740, A0A0M3DDD5)
  sn-glycerol 3-phosphate + NAD(+) = dihydroxyacetone phosphate + NADH + H(+) [RHEA:11092]
  sn-glycerol 3-phosphate + NADP(+) = dihydroxyacetone phosphate + NADPH + H(+) [RHEA:11096]
